TRAES3BF063000030CFD_g targets
Triticum aestivum, PlantRegMap

Genes with the motif in their promoter (297):
EPlTAEG00000000169 EPlTAEG00000000191 EPlTAEG00000000199 EPlTAEG00000000746 EPlTAEG00000001339 EPlTAEG00000001348 EPlTAEG00000002626 EPlTAEG00000003005 EPlTAEG00000003260 EPlTAEG00000003688 EPlTAEG00000004151 EPlTAEG00000004213 EPlTAEG00000004906 EPlTAEG00000004985 EPlTAEG00000005166 EPlTAEG00000005712 EPlTAEG00000006228 EPlTAEG00000006352 EPlTAEG00000006453 EPlTAEG00000006494 EPlTAEG00000006963 EPlTAEG00000007582 EPlTAEG00000008247 EPlTAEG00000008288 EPlTAEG00000009085
EPlTAEG00000009294 EPlTAEG00000009331 TRAES3BF001100020CFD_g TRAES3BF001200030CFD_g TRAES3BF024300010CFD_RG TRAES3BF029100020CFD_g TRAES3BF033800070CFD_g TRAES3BF042100080CFD_g TRAES3BF052200020CFD_g TRAES3BF053800060CFD_g TRAES3BF053900010CFD_g TRAES3BF066000070CFD_g TRAES3BF073300090CFD_g TRAES3BF078500330CFD_g TRAES3BF091100220CFD_g TRAES3BF091400090CFD_g TRAES3BF152700010CFD_g TRAES3BF161200030CFD_g TRAES3BF164100020CFD_g Traes_1AL_02B867C70 Traes_1AL_2A6E78B1F Traes_1AL_47171B309 Traes_1AL_49CB6A690 Traes_1AL_61636E72D Traes_1AL_7041CB930
Traes_1AL_8EA518264 Traes_1AL_9F7BACB04 Traes_1AL_C536948FC Traes_1AL_C73885878 Traes_1AL_E3AB3A73C Traes_1AS_025167329 Traes_1AS_99CBEBE04 Traes_1BL_1146A9F7F Traes_1BL_2E7071A44 Traes_1BL_572ED86A8 Traes_1BL_6A87A3D7A Traes_1BL_8012EBC5A Traes_1BL_94B9D3296 Traes_1BL_C94CBC376 Traes_1BL_D1942F1D8 Traes_1BL_E807242D4 Traes_1BS_7D701B00A Traes_1BS_9E5BA3D1C Traes_1BS_B58657408 Traes_1DL_0BF851CF6 Traes_1DL_349C6F744 Traes_1DL_4441491E9 Traes_1DL_8593A4402 Traes_1DL_A6469D178 Traes_1DL_CE66E4763
Traes_1DL_E30609261 Traes_1DS_FD33F6FB81 Traes_2AL_1E3B3BC40 Traes_2AL_2F1EBA9A5 Traes_2AL_8795F0E87 Traes_2AL_8ED653EE0 Traes_2AL_8ED653EE01 Traes_2AL_BFED5ED5A Traes_2AL_CF892CFC2 Traes_2AL_E4013AB61 Traes_2AL_E687AF1BE Traes_2AS_00B45DE44 Traes_2AS_08A91D578 Traes_2AS_110185171 Traes_2AS_235EEA0AE Traes_2AS_26774127B Traes_2AS_27D2CB02A Traes_2AS_4DE6446BD Traes_2AS_630F9C17E Traes_2AS_8DE0CE26E Traes_2BL_15F7165C6 Traes_2BL_169D403CE Traes_2BL_47E25AA22 Traes_2BL_5CE2B0A2D Traes_2BL_5EC87471C
Traes_2BL_817051B6D Traes_2BL_8742CB211 Traes_2BL_87B0709D1 Traes_2BL_ACE2A5AE81 Traes_2BL_B1D41637F Traes_2BL_B6CA439C5 Traes_2BL_C38DC137A Traes_2BL_D5541DB90 Traes_2BL_DF4C76175 Traes_2BL_E00099FCE Traes_2BS_39397CD03 Traes_2DL_0AF2FB2F8 Traes_2DL_0D933D88B Traes_2DL_4AECC2969 Traes_2DL_6E75354B9 Traes_2DL_7CD7D75EE Traes_2DL_7F53E56CA Traes_2DL_8083CE077 Traes_2DL_902E4666C Traes_2DL_B381A5370 Traes_2DL_B55D8446D Traes_2DL_D032C3F85 Traes_2DL_F114B3730 Traes_2DS_20E3D9EA9 Traes_2DS_3A2D5B67D
Traes_2DS_4FB5FA528 Traes_2DS_50072D545 Traes_2DS_62112BBEF Traes_2DS_6B79F7E51 Traes_2DS_A380503DA Traes_2DS_C6EF18FBF Traes_3AL_7C470C438 Traes_3AL_AAD4BB9A8 Traes_3AL_B115BE213 Traes_3AL_BCFD5F303 Traes_3AL_DBE6E17DB Traes_3AL_E5CB24F80 Traes_3AS_093662B54 Traes_3AS_649B138C1 Traes_3AS_6678A7D6F Traes_3AS_8D51B157B Traes_3AS_C22649F5C Traes_3AS_C24FE7185 Traes_3AS_F5358BECC Traes_3B_8B9B2BEA1 Traes_3B_AC9228909 Traes_3DL_18119233F Traes_3DL_1DF6FB1DA Traes_3DL_2402B940F Traes_3DL_847B2C783
Traes_3DL_93253443F Traes_3DL_E9B1E1495 Traes_3DL_F454523781 Traes_3DS_400DECC21 Traes_3DS_846AC2A89 Traes_3DS_8D0330005 Traes_3DS_D25A6A141 Traes_3DS_DCAE611D4 Traes_3DS_DE6997A0D Traes_3DS_E81AD624D Traes_3DS_EAB6D040E Traes_4AL_10A580305 Traes_4AL_16456D1B6 Traes_4AL_21D37D8F0 Traes_4AL_3FB46969C Traes_4AL_45E27280D Traes_4AL_53360CB14 Traes_4AL_73CEB0A2F Traes_4AL_95300E9E5 Traes_4AL_A06C77AF6 Traes_4AL_D867856B8 Traes_4AL_DF2454E0F Traes_4AL_F3F9F451F Traes_4AL_F5920E1DA Traes_4AL_FF44990BE
Traes_4BL_52F044A40 Traes_4BL_534B6C06C Traes_4BL_6EF5758BA Traes_4BL_AB8D36BF4 Traes_4BL_BB7EE2F6D Traes_4BL_CC22E2997 Traes_4BS_207791115 Traes_4BS_FBA59B341 Traes_4DL_17E425D64 Traes_4DL_193A0E1DE Traes_4DL_4F62D792B Traes_4DL_A943EB2A5 Traes_4DL_BE43AE17A Traes_4DL_CB8E1061C Traes_4DS_05E17AA54 Traes_4DS_20D5EF0ED Traes_4DS_EFE0451D7 Traes_5AL_07E5A1415 Traes_5AL_184816E9D Traes_5AL_3D95B5CF2 Traes_5AL_3EF409B1D Traes_5AL_6057F0BEB Traes_5AL_8F5E57430 Traes_5AS_0DCA88900 Traes_5AS_22891B92F
Traes_5BL_27DED314D Traes_5BL_50A355E47 Traes_5BL_520DA61AD Traes_5BL_5C19F4988 Traes_5BL_672642904 Traes_5BL_685CE90DD Traes_5BL_68F8D5FF1 Traes_5BL_8A463E577 Traes_5BL_991C9C957 Traes_5BL_AA36BC1E0 Traes_5BL_B63FF255C Traes_5BL_C2576EA84 Traes_5BL_D5F4C9608 Traes_5BL_DCBA0D416 Traes_5BL_DECE49DFC Traes_5BL_E98712639 Traes_5BL_EBA1CD957 Traes_5BL_F2DCFA9C9 Traes_5BS_0696B0238 Traes_5BS_67158920B Traes_5BS_67158920B1 Traes_5BS_BF7538EF0 Traes_5DL_0E283031D Traes_5DL_4C22CB085 Traes_5DL_56BCDDF00
Traes_5DL_5FF49F6AB Traes_5DL_623BC67B7 Traes_5DL_673EC3F07 Traes_5DL_7E2053226 Traes_5DL_96AF744D7 Traes_5DL_AAC8A7F75 Traes_5DL_AB2DC15EC Traes_5DL_AFE0A4571 Traes_5DL_B23075AF1 Traes_5DL_B7F052E69 Traes_5DL_D6A405AB4 Traes_5DL_E5F053281 Traes_5DL_F7BC0DED7 Traes_5DS_373B0287D Traes_5DS_FD92E9340 Traes_6AL_14782335F Traes_6AL_155EAD70C Traes_6AL_2B4A305CD Traes_6AL_54463F0BC Traes_6AL_B246DEE6F Traes_6AS_483CA129D Traes_6AS_63F1CBBE1 Traes_6AS_8C9DF7D23 Traes_6AS_DBE4E3146 Traes_6AS_DEF96CE04
Traes_6BL_005314A5D Traes_6BL_0085143D8 Traes_6BL_0945A51B5 Traes_6BL_37672E294 Traes_6BL_7A1489BF0 Traes_6BS_0A692E6F6 Traes_6BS_21E4C03A3 Traes_6BS_27266CEFE Traes_6BS_7B308A001 Traes_6DL_20A343A96 Traes_6DL_29F3EDA86 Traes_6DL_4E7B81402 Traes_6DL_556C8CC72 Traes_6DL_585DD5701 Traes_6DL_74A1793E2 Traes_6DL_C1099C953 Traes_6DL_D2EE6A029 Traes_6DL_E3F8412B5 Traes_6DS_2207A3BC4 Traes_6DS_2F1995526 Traes_6DS_422644406 Traes_7AL_6101D9D76 Traes_7AL_ED3903425 Traes_7AS_330661F08 Traes_7BL_A9D7C947D
Traes_7BL_FBBD46AA9 Traes_7BS_01852C02B Traes_7BS_34F0EE75A Traes_7BS_62B9F1BEE Traes_7BS_87C89A14F Traes_7BS_8ACDB7DCA Traes_7BS_9D42F9BEA Traes_7BS_9E4F2725E Traes_7BS_C4DAE17C9 Traes_7BS_FA8B7ADA7 Traes_7DL_284515277 Traes_7DL_6F74ABF3F Traes_7DL_733CE3D84 Traes_7DL_9159FD391 Traes_7DL_930094B08 Traes_7DL_9594D9536 Traes_7DL_B3F28F4C5 Traes_7DL_EBDA47FAD Traes_7DL_F2481C047 Traes_7DS_923940091 Traes_7DS_DE9B4A1FF1 Traes_7DS_F065B3FF8
